(R)-mevalonate biosynthesis in Hypsibius exemplaris

Class: Metabolic intermediate biosynthesis. Proteins placed by automatic annotation (unreviewed entries).

Sub-pathway: (R)-mevalonate from acetyl-CoA
Step 2 of 3: hydroxymethylglutaryl-CoA synthase (EC 2.3.3.10). Genes: BV898_14294 (A0A1W0W885)
  acetoacetyl-CoA + acetyl-CoA + H2O = (3S)-3-hydroxy-3-methylglutaryl-CoA + CoA + H(+) [RHEA:10188]
Step 3 of 3: hydroxymethylglutaryl-CoA reductase (NADPH) (EC 1.1.1.34). Genes: BV898_13941 (A0A1W0W984)
  (R)-mevalonate + 2 NADP(+) + CoA = (3S)-3-hydroxy-3-methylglutaryl-CoA + 2 NADPH + 2 H(+) [RHEA:15989]
